# Histidine metabolism - Roseobacter litoralis
KEGG pathway rli00340
Organism: Roseobacter litoralis (Prokaryotes > Bacteria > Alphaproteobacteria > Roseobacter)
Genes are placed on KEGG's reference pathway by orthology. The organism may not use every step.
Class: Metabolism > Amino acid metabolism

Histidine degradation, histidine => N-formiminoglutamate => glutamate (module M00045, complete in this genome)
1. L-Histidine => Urocanate. L-Histidine <=> Urocanate + Ammonia (R01168, EC 4.3.1.3). Catalysed by histidine ammonia-lyase: hutH (RLO149_c007720).
2. Urocanate => 4-Imidazolone-5-propanoate. 4-Imidazolone-5-propanoate <=> Urocanate + H2O (R02914, EC 4.2.1.49). Catalysed by urocanate hydratase: hutU (RLO149_c007680).
3. 4-Imidazolone-5-propanoate => N-Formimino-L-glutamate. 4-Imidazolone-5-propanoate + H2O <=> N-Formimino-L-glutamate (R02288, EC 3.5.2.7). Catalysed by imidazolonepropionase: hutI (RLO149_c007730).
4. N-Formimino-L-glutamate => N-Formyl-L-glutamate. N-Formimino-L-glutamate + H2O <=> N-Formyl-L-glutamate + Ammonia (R02286, EC 3.5.3.13). Catalysed by formimidoylglutamate deiminase: hutF (RLO149_c007740).
5. N-Formyl-L-glutamate => L-Glutamate. N-Formyl-L-glutamate + H2O <=> Formate + L-Glutamate (R00525, EC 3.5.1.68). Catalysed by N-formylglutamate deformylase: RLO149_c012050, hutG (RLO149_c007710).

Histidine biosynthesis, PRPP => histidine (module M00026, partly present)
1. 5-Phospho-alpha-D-ribose 1-diphosphate <=> 1-(5-Phospho-D-ribosyl)-ATP. 1-(5-Phospho-D-ribosyl)-ATP + Diphosphate <=> ATP + 5-Phospho-alpha-D-ribose 1-diphosphate (R01071, EC 2.4.2.17). Catalysed by ATP phosphoribosyltransferase: hisG (RLO149_c004090); ATP phosphoribosyltransferase regulatory subunit: hisZ (RLO149_c004080).
2. 1-(5-Phospho-D-ribosyl)-ATP => Phosphoribosyl-AMP. 1-(5-Phospho-D-ribosyl)-ATP + H2O <=> Phosphoribosyl-AMP + Diphosphate (R04035, EC 3.6.1.31). Catalysed by phosphoribosyl-ATP pyrophosphohydrolase: hisE (RLO149_c026230).
3. Phosphoribosyl-AMP => 5-(5-Phospho-D-ribosylaminoformimino)-1-(5-phosphoribosyl)-imidazole-4-carboxamide. Phosphoribosyl-AMP + H2O <=> 5-(5-Phospho-D-ribosylaminoformimino)-1-(5-phosphoribosyl)-imidazole-4-carboxamide (R04037, EC 3.5.4.19). Catalysed by phosphoribosyl-AMP cyclohydrolase: hisL (RLO149_c019520).
4. 5-(5-Phospho-D-ribosylaminoformimino)-1-(5-phosphoribosyl)-imidazole-4-carboxamide <=> N-(5'-Phospho-D-1'-ribulosylformimino)-5-amino-1-(5''-phospho-D-ribosyl)-4-imidazolecarboxamide (R04640, EC 5.3.1.16). Catalysed by phosphoribosylformimino-5-aminoimidazole carboxamide ribotide isomerase: hisA (RLO149_c026210).
5. N-(5'-Phospho-D-1'-ribulosylformimino)-5-amino-1-(5''-phospho-D-ribosyl)-4-imidazolecarboxamide => D-erythro-1-(Imidazol-4-yl)glycerol 3-phosphate. N-(5'-Phospho-D-1'-ribulosylformimino)-5-amino-1-(5''-phospho-D-ribosyl)-4-imidazolecarboxamide + L-Glutamine <=> D-erythro-1-(Imidazol-4-yl)glycerol 3-phosphate + 1-(5'-Phosphoribosyl)-5-amino-4-imidazolecarboxamide + L-Glutamate (R04558, EC 4.3.2.10). Catalysed by imidazole glycerol-phosphate synthase subunit HisF: hisF (RLO149_c026220); imidazole glycerol-phosphate synthase subunit HisH: hisH (RLO149_c026180).
6. D-erythro-1-(Imidazol-4-yl)glycerol 3-phosphate => 3-(Imidazol-4-yl)-2-oxopropyl phosphate. D-erythro-1-(Imidazol-4-yl)glycerol 3-phosphate <=> 3-(Imidazol-4-yl)-2-oxopropyl phosphate + H2O (R03457, EC 4.2.1.19). Catalysed by imidazoleglycerol-phosphate dehydratase: hisB (RLO149_c026170).
7. 3-(Imidazol-4-yl)-2-oxopropyl phosphate <=> L-Histidinol phosphate. L-Histidinol phosphate + 2-Oxoglutarate <=> 3-(Imidazol-4-yl)-2-oxopropyl phosphate + L-Glutamate (R03243, EC 2.6.1.9). Catalysed by histidinol-phosphate aminotransferase: hisC (RLO149_c027470), RLO149_c029680.
8. L-Histidinol phosphate => L-Histidinol. Reaction R03013. No gene is listed for this step.
9. L-Histidinol => L-Histidinal. L-Histidinol + NAD+ <=> L-Histidinal + NADH + H+ (R03012, EC 1.1.1.23). Catalysed by histidinol dehydrogenase: hisD1 (RLO149_c002700).
10. L-Histidinal => L-Histidine. L-Histidinal + H2O + NAD+ <=> L-Histidine + NADH + H+ (R01163, EC 1.1.1.23). Catalysed by histidinol dehydrogenase: hisD1.

Further reactions
Imidazole-4-acetaldehyde => Imidazole-4-acetate. Imidazole-4-acetaldehyde + NAD+ + H2O <=> Imidazole-4-acetate + NADH + H+ (R04065, EC 1.2.1.3). Catalysed by aldehyde dehydrogenase (NAD+): RLO149_c039070, RLO149_c038790.
N-Methylhistamine => Methylimidazole acetaldehyde. N-Methylhistamine + H2O + Oxygen <=> Methylimidazole acetaldehyde + Ammonia + Hydrogen peroxide (R04674, EC 1.4.3.4). Catalysed by monoamine oxidase: RLO149_c016630, RLO149_c040730.

Modules complete in this genome
Histidine degradation, histidine => N-formiminoglutamate => glutamate (M00045)
